Ribosome 30S subunit in Raineyella fluvialis CBA3103

Genome GCF_009646095.1 (Actinomycetota); 19 of 21 orthologous groups present.

- RpsA, Ribosomal protein S1 (COG0539): Rai3103_RS11850 (WP_153572774.1, 485 aa)
- RpsB, Ribosomal protein S2 (COG0052): Rai3103_RS16480 (WP_153573478.1, 307 aa)
- RpsC, Ribosomal protein S3 (COG0092): Rai3103_RS02505 (WP_153571271.1, 269 aa)
- RpsD, Ribosomal protein S4 or related protein (COG0522): Rai3103_RS02355 (WP_153571243.1, 201 aa)
- RpsE, Ribosomal protein S5 (COG0098): Rai3103_RS02450 (WP_153571260.1, 203 aa)
- RpsF, Ribosomal protein S6 (COG0360): Rai3103_RS05525 (WP_153571740.1, 97 aa)
- RpsG, Ribosomal protein S7 (COG0049): Rai3103_RS02645 (WP_153571289.1, 156 aa)
- RpsH, Ribosomal protein S8 (COG0096): Rai3103_RS02465 (WP_153571263.1, 135 aa)
- RpsI, Ribosomal protein S9 (COG0103): Rai3103_RS02300 (WP_153571233.1, 175 aa)
- RpsJ, Ribosomal protein S10 (COG0051): Rai3103_RS02540 (WP_091414454.1, 102 aa)
- RpsK, Ribosomal protein S11 (COG0100): Rai3103_RS02360 (WP_153571244.1, 133 aa)
- RpsM, Ribosomal protein S13 (COG0099): Rai3103_RS02365 (WP_153571245.1, 122 aa)
- RpsN, Ribosomal protein S14 (COG0199): Rai3103_RS02470 (WP_153571264.1, 61 aa)
- RpsO, Ribosomal protein S15P/S13E (COG0184): Rai3103_RS16320 (WP_153573451.1, 87 aa)
- RpsP, Ribosomal protein S16 (COG0228): Rai3103_RS16230 (WP_153573438.1, 150 aa)
- RpsQ, Ribosomal protein S17 (COG0186): Rai3103_RS02490 (WP_153571268.1, 95 aa)
- RpsR, Ribosomal protein S18 (COG0238): Rai3103_RS05515 (WP_153571738.1, 77 aa)
- RpsS, Ribosomal protein S19 (COG0185): Rai3103_RS02515 (WP_153571273.1, 93 aa)
- RpsT, Ribosomal protein S20 (COG0268): Rai3103_RS12330 (WP_153572845.1, 87 aa)
Not found in this genome: RpsL (COG0048), RpsU (COG0828)
